A KEGG organism pathway
Organism: Mangrovivirga cuniculi (Prokaryotes > Bacteria > Bacteroidota > Mangrovivirga)
Derived from the reference map by orthology, which does not show that the pathway is active here.

Interactions and regulation (reference wiring, genes placed by orthology)
  Key: -> activation, -| inhibition, => induced expression, =| repressed expression, --- binding, -+- dissociation, ..> indirect effect, -/- lost interaction, ... state change.
  DCC35_05105 [nagZ] -| DCC35_06900 [blaI] group (DCC35_06900 [blaI], DCC35_10010 [blaI], DCC35_13535 [blaI], DCC35_18610 [blaI], DCC35_20365 [blaI]) (indirect effect)
  beta-Lactam antibiotics -| DCC35_03040 [mrcA]/DCC35_09835 [mrcA]; mrdA; DCC35_07255 [ftsI]; the complex of DCC35_05025 [acrB]/DCC35_20085 [acrB] + DCC35_05020 [acrA]/DCC35_20080 [acrA] + DCC35_05030 [tolC] group (DCC35_05030 [tolC], DCC35_14935 [tolC], DCC35_15600 [tolC], DCC35_20090 [oprM])
  beta-Lactam antibiotics -> DCC35_06905 [blaR1]/DCC35_18615 [blaR1]/DCC35_20360 [blaR1]
  DCC35_06905 [blaR1]/DCC35_18615 [blaR1]/DCC35_20360 [blaR1] -| DCC35_06900 [blaI] group

Genes
  DCC35_05105: glycosyl hydrolase [K01207; EC 3.2.1.52]
  DCC35_06905: hypothetical protein [K02172]
  DCC35_18615: hypothetical protein [K02172]
  DCC35_20360: hypothetical protein [K02172]
  DCC35_06900: penicillinase repressor [K02171]
  DCC35_10010: transcriptional regulator [K02171]
  DCC35_13535: hypothetical protein [K02171]
  DCC35_18610: penicillinase repressor [K02171]
  DCC35_20365: transcriptional regulator [K02171]
  DCC35_05020: efflux transporter periplasmic adaptor subunit [K03585]
  DCC35_20080: efflux RND transporter periplasmic adaptor subunit [K03585]
  DCC35_05025: acriflavin resistance protein [K18138]
  DCC35_20085: hydrophobe/amphiphile efflux-1 family RND transporter [K18138]
  DCC35_20090: hypothetical protein [K18139]
  DCC35_05030: TolC family protein [K12340]
  DCC35_14935: transporter [K12340]
  DCC35_15600: hypothetical protein [K12340]
  DCC35_03040: hypothetical protein [K05366; EC 2.4.99.28, 3.4.16.4]
  DCC35_09835: hypothetical protein [K05366; EC 2.4.99.28, 3.4.16.4]
  mrdA (DCC35_00705): penicillin-binding protein 2 [K05515; EC 3.4.16.4]
  DCC35_07255: cell division protein [K03587; EC 3.4.16.4]

Name of this pathway: beta-Lactam resistance - Mangrovivirga cuniculi
KEGG pathway fpf01501
Class: Human Diseases > Drug resistance: antimicrobial
